Organism: Streptococcus gallolyticus. Proteins placed by automatic annotation (unreviewed entries).

Sub-pathway: phosphatidylglycerol from CDP-diacylglycerol
Step 1 of 2: CDP-diacylglycerol--glycerol-3-phosphate 1-phosphatidyltransferase (EC 2.7.8.5). Genes: SAMN05660328_105117 (A0A1I7IMF5)
  a CDP-1,2-diacyl-sn-glycerol + sn-glycerol 3-phosphate = a 1,2-diacyl-sn-glycero-3-phospho-(1'-sn-glycero-3'-phosphate) + CMP + H(+) [RHEA:12593]

Pathway: phosphatidylglycerol biosynthesis (phospholipid metabolism) in Streptococcus gallolyticus.
